Organism: Novosphingobium sediminicola. Proteins placed by automatic annotation (unreviewed entries).

Member: 3-hydroxyacyl-CoA dehydrogenase (EC 1.1.1.35). Genes: GGR38_002292 (A0A7W6CF13), GGR38_003064 (A0A7W6CR19)
  a (3S)-3-hydroxyacyl-CoA + NAD(+) = a 3-oxoacyl-CoA + NADH + H(+) [RHEA:22432]

Pathway: fatty acid beta-oxidation (lipid metabolism) in Novosphingobium sediminicola.
